MapMan bin: Cell wall organisation > cell wall proteins > expansin activities > alpha-class expansin
Species: Petunia axillaris
Database: MapMan bin assignment (PLAZA 5.0)
Identifier: 21.4.2.1
Parent bin: Cell wall organisation > cell wall proteins > expansin activities

Genes assigned to this bin (24):
Peaxi162Scf00658g00834, Peaxi162Scf00076g00810, Peaxi162Scf00911g00035, Peaxi162Scf00094g00125, Peaxi162Scf00102g01355, Peaxi162Scf00289g01311, Peaxi162Scf00330g00055, Peaxi162Scf00732g00335, Peaxi162Scf01096g00317, Peaxi162Scf00620g00542, Peaxi162Scf00774g00122, Peaxi162Scf00201g00117, Peaxi162Scf00860g00018, Peaxi162Scf00274g00439, Peaxi162Scf00620g00620, Peaxi162Scf00064g00728, Peaxi162Scf01294g00225, Peaxi162Scf00095g01213, Peaxi162Scf00521g00512, Peaxi162Scf00304g00517, Peaxi162Scf00106g00116, Peaxi162Scf00620g00541, Peaxi162Scf00222g00530, Peaxi162Scf00165g00103
